GMP biosynthesis in Acidisphaera rubrifaciens HS-AP3

Class: Purine metabolism. Proteins placed by automatic annotation (unreviewed entries).

Sub-pathway: GMP from XMP (L-Gln route)
Step 1 of 1: GMP synthase (glutamine-hydrolyzing) (EC 6.3.5.2). Genes: guaA (Asru_0238_03, A0A0D6P624)
  XMP + L-glutamine + ATP + H2O = GMP + L-glutamate + AMP + diphosphate + 2 H(+) [RHEA:11680]
